Pathway: Phosphonate and phosphinate metabolism - Serratia inhibens
KEGG pathway sply00440
Organism: Serratia inhibens (Prokaryotes > Bacteria > Enterobacteria > Serratia)
Derived from the reference map by orthology, which does not show that the pathway is active here.
Class: Metabolism > Metabolism of other amino acids

Reactions
- Methylphosphonate => alpha-D-Ribose 1-methylphosphonate 5-triphosphate. ATP + Methylphosphonate <=> alpha-D-Ribose 1-methylphosphonate 5-triphosphate + Adenine (R10185, EC 2.7.8.37). Catalysed by alpha-D-ribose 1-methylphosphonate 5-triphosphate synthase subunit PhnL: phnL (Q5A_002180); alpha-D-ribose 1-methylphosphonate 5-triphosphate synthase subunit PhnI: phnI (Q5A_002195); alpha-D-ribose 1-methylphosphonate 5-triphosphate synthase subunit PhnH: phnH (Q5A_002200); alpha-D-ribose 1-methylphosphonate 5-triphosphate synthase subunit PhnG: phnG (Q5A_002205).
- alpha-D-Ribose 1-methylphosphonate 5-triphosphate => alpha-D-Ribose 1-methylphosphonate 5-phosphate. alpha-D-Ribose 1-methylphosphonate 5-triphosphate + H2O <=> alpha-D-Ribose 1-methylphosphonate 5-phosphate + Diphosphate (R10186, EC 3.6.1.63). Catalysed by alpha-D-ribose 1-methylphosphonate 5-triphosphate diphosphatase: phnM (Q5A_002175).
- alpha-D-Ribose 1-methylphosphonate 5-phosphate => Methane + alpha-D-Ribose 1,2-cyclic phosphate 5-phosphate. alpha-D-Ribose 1-methylphosphonate 5-phosphate + S-Adenosyl-L-methionine + Reduced acceptor <=> alpha-D-Ribose 1,2-cyclic phosphate 5-phosphate + Methane + L-Methionine + 5'-Deoxyadenosine + Acceptor (R10204, EC 4.7.1.1). Catalysed by alpha-D-ribose 1-methylphosphonate 5-phosphate C-P lyase: phnJ (Q5A_002190).
- alpha-D-Ribose 1,2-cyclic phosphate 5-phosphate => D-Ribose 1,5-bisphosphate. alpha-D-Ribose 1,2-cyclic phosphate 5-phosphate + H2O <=> D-Ribose 1,5-bisphosphate (R10205, EC 3.1.4.55). Catalysed by phosphoribosyl 1,2-cyclic phosphate phosphodiesterase: phnP (Q5A_002160).
